Lipoteichoic acid biosynthesis in Lacicoccus alkaliphilus DSM 16010

Class: Cell wall biogenesis. Proteins placed by automatic annotation (unreviewed entries).

Other members. Genes: SAMN02745189_02149 (A0A1M7IT97)
